1,4-dihydroxy-2-naphthoate biosynthesis in Pandoraea terrae

Class: Quinol/quinone metabolism. Proteins placed by automatic annotation (unreviewed entries).

Sub-pathway: 1,4-dihydroxy-2-naphthoate from chorismate
Step 6 of 7: 1,4-dihydroxy-2-naphthoyl-CoA synthase (EC 4.1.3.36). Genes: menB (PTE30175_00789, A0A5E4SI44)
  2-succinylbenzoyl-CoA + H(+) = 1,4-dihydroxy-2-naphthoyl-CoA + H2O [RHEA:26562]
